Root angle formation: elongation and curvature response

Organism: Zea mays
Source: Plant Reactome R-ZMA-9916190; GO: gravitropism (GO:0009630)

Inferred computationally, by protein orthology, from the curated rice pathway; names of forms and residue numbers follow that pathway's proteins.

Part of: Root gravitropism
Contains the pathways:
- Reactive oxygen species (ROS) homeostasis

Steps (the source gives no order):

Step 1. Expression of OsC3H36
Outputs: OsC3H36 (LOC100281752)
Compartment: nucleoplasm

Step 2. Expression of OsDrAp2
Outputs: LOC100284240
Compartment: nucleoplasm

Step 3. Expression of OsDOS
Outputs: Homologues of OsDOS
Compartment: nucleoplasm
Where:
  Homologues of OsDOS = any of OsDOS (LOC100280461), OsDOS (LOC103634911)

Step 4. cell wall loosening by expansins
Inputs: Cell Wall Martix [plant-type cell wall]
Outputs: XXXG xyloglucan [Golgi lumen] + (1,4-beta-D-glucan) [plant-type cell wall]
Catalyst: Expansins [extracellular region], structural constituent of cell wall
Where:
  XXXG xyloglucan = XXXG xylogulcan
  Expansins = any of Homologues of OsEXPA19, Homologues of OsEXPA20
  Homologues of OsEXPA19 = any of OsEXPA19 (LOC103628988), OsEXPA19 (Zm00001d035102), OsEXPA19 (LOC109940265), OsEXPA19 (LOC103628990), OsEXPA19 (LOC103628978), OsEXPA19 (LOC103628991), OsEXPA19 (LOC103628987), OsEXPA19 (Zm00001d035104)
  Homologues of OsEXPA20 = any of OsEXPA20 (LOC103628988), OsEXPA20 (Zm00001d035102), OsEXPA20 (LOC109940265), OsEXPA20 (LOC103628990), OsEXPA20 (LOC103628978), OsEXPA20 (LOC103628991), OsEXPA20 (LOC103628987), OsEXPA20 (Zm00001d035104)

Step 5. Expression of OsEGT1
Outputs: Homologues of OsEGT1
Compartment: nucleoplasm
Where:
  Homologues of OsEGT1 = any of OsEGT1 (LOC100191954), OsEGT1 (LOC100273859)

Genes (sub-pathways included) (36): LOC100037794, LOC100136885, LOC100191954, LOC100193398, LOC100193589, LOC100273859, LOC100274012, LOC100280461, LOC100281752, LOC100284240, LOC100381459, LOC100384855, LOC100502415, LOC103626390, LOC103628978, LOC103628987, LOC103628988, LOC103628990, LOC103628991, LOC103634911, LOC103639134, LOC103639279, LOC103656053, LOC109940265, PER1, POD1, SODA.4, SODCC.1, SODCC.2, Zm00001d018619, Zm00001d020786, Zm00001d030685, Zm00001d035102, Zm00001d035104, rbohC, sodB
Oryza sativa Japonica Group genes: CPK13, CPK5, RBOHE, RBOHF